DTDP-L-rhamnose biosynthesis in Neosynechococcus sphagnicola sy1

Class: Carbohydrate biosynthesis. Proteins placed by automatic annotation (unreviewed entries).

Member: dTDP-4-dehydrorhamnose 3,5-epimerase (EC 5.1.3.13). Genes: DO97_08190 (A0A098TJN3)
  dTDP-4-dehydro-6-deoxy-alpha-D-glucose = dTDP-4-dehydro-beta-L-rhamnose [RHEA:16969]
Other members. Genes: DO97_08195 (A0A098TIY4), DO97_08535 (A0A098TJK1)
